Organism: Arabidopsis thaliana
Source: MapMan bin assignment (PLAZA 5.0)

Subgroup 1 (2):
- IRX9 (Nucleotide-diphospho-sugar transferases superfamily protein)
- IRX9-L (Nucleotide-diphospho-sugar transferases superfamily protein)

Subgroup 2 (2):
GUT1, GUT2

Subgroup 3 (2):
- IRX14-L (Nucleotide-diphospho-sugar transferases superfamily protein)
- IRX14 (Nucleotide-diphospho-sugar transferases superfamily protein)

MapMan bin: Cell wall organisation > hemicellulose > xylan > biosynthesis > xylosyltransferase activities
Identifier: 21.2.2.1.3
Parent bin: Cell wall organisation > hemicellulose > xylan > biosynthesis
Child terms with annotated genes: Cell wall organisation > hemicellulose > xylan > biosynthesis > xylosyltransferase activities > xylosyltransferase (IRX9) (2); Cell wall organisation > hemicellulose > xylan > biosynthesis > xylosyltransferase activities > xylosyltransferase (IRX10) (2); Cell wall organisation > hemicellulose > xylan > biosynthesis > xylosyltransferase activities > xylosyltransferase (IRX14) (2)
